Urate degradation in Platysteira castanea

Class: Purine metabolism. Proteins placed by automatic annotation (unreviewed entries).

Sub-pathway: (S)-allantoin from urate
Step 1 of 3: factor independent urate hydroxylase (EC 1.7.3.3). Genes: Uox (DYACAS_R11792, A0A7K5V746)
  urate + O2 + H2O = 5-hydroxyisourate + H2O2 [RHEA:21368]
